GMP biosynthesis in Pygoscelis adeliae

Class: Purine metabolism. Proteins placed by automatic annotation (unreviewed entries).

Sub-pathway: GMP from XMP (L-Gln route)
Step 1 of 1: GMP synthase (glutamine-hydrolyzing) (EC 6.3.5.2). Genes: AS28_05781 (A0A093QU87)
  XMP + L-glutamine + ATP + H2O = GMP + L-glutamate + AMP + diphosphate + 2 H(+) [RHEA:11680]
